Organism: Oryzias javanicus. Proteins placed by automatic annotation (unreviewed entries).

Member: deoxyhypusine monooxygenase (EC 1.14.99.29). Genes: DOHH (OJAV_G00035300, A0A3S2PRA4)
  [eIF5A protein]-deoxyhypusine + AH2 + O2 = [eIF5A protein]-hypusine + A + H2O [RHEA:14101]

Pathway: eIF5A hypusination (protein modification) in Oryzias javanicus.
